One subsystem of EMBL GEMs Kibdelosporangium phytohabitans KLBMP1111, a genome-scale metabolic model of Kibdelosporangium phytohabitans KLBMP1111: 7 reactions and 13 genes.
The model file names no subsystems; reactions are grouped by the subsystem or pathway that their identifiers have in BiGG, VMH, KEGG or MetaCyc, so a group may be only a fragment of its pathway.

1. Agmatine deaminase, EC 3.5.3.12
   Agmatine + H2O => H+ + Ammonium + N-Carbamoylputrescine  (cytosol)

2. N-carbamoylputrescine amidohydrolase
   2 H+ + 2 H2O + N-Carbamoylputrescine => Bicarbonate + Ammonium + Putrescine  (cytosol)
   Genes: WP_083472637.1

3. Allantoinase, EC 3.5.2.5
   Allantoin + H2O => Allantoate + H+  (cytosol)
   Genes: WP_054288063.1 or WP_054289105.1 or WP_054290012.1 or WP_054291615.1 or WP_054293885.1 or WP_054297393.1 or WP_063810193.1

4. Carboxylic acid dissociation
   CO2 + H2O <=> Carbonic acid  (cytosol)
   Genes: WP_054294659.1 or WP_054297165.1

5. Nitric oxide dioxygenase, EC 1.14.12.17
   NADH + 2 Nitric oxide + 2 O2 => H+ + NAD+ + 2 Nitrate  (cytosol)
   Genes: WP_054291780.1 or WP_054291936.1 or WP_054296582.1

6. Nitric oxide dioxygenase, EC 1.14.12.17
   NADPH + 2 Nitric oxide + 2 O2 => H+ + NADP+ + 2 Nitrate  (cytosol)
   Genes: WP_054291780.1 or WP_054291936.1 or WP_054296582.1

7. Ureidoglycolate hydrolase, EC 3.5.3.19
   2 H+ + H2O + (-)-Ureidoglycolate => CO2 + Glyoxylate + 2 Ammonium  (cytosol)

Subsystem: Nitrogen metabolism